Pyridoxal 5'-phosphate biosynthesis in candidate division MSBL1 archaeon SCGC-AAA259A05

Class: Cofactor biosynthesis. Proteins placed by automatic annotation (unreviewed entries).

Member: pyridoxal 5'-phosphate synthase (glutamine hydrolyzing) (EC 4.3.3.6). Genes: pdxS (AKJ57_04810, A0A133U6L8)
  aldehydo-D-ribose 5-phosphate + D-glyceraldehyde 3-phosphate + L-glutamine = pyridoxal 5'-phosphate + L-glutamate + phosphate + 3 H2O + H(+) [RHEA:31507]
